# Histidine metabolism - Fomitiporia mediterranea
KEGG pathway fme00340
Organism: Fomitiporia mediterranea (Eukaryotes > Fungi > Basidiomycetes > Agaricomycetes)
The steps and any description are KEGG's general ones. This genome's genes are matched to them by orthology.
Class: Metabolism > Amino acid metabolism

Ergothioneine biosynthesis, fungi, histidine => ergothioneine (module M01061, complete in this genome):
Step 1: L-Histidine => Hercynine. L-Histidine + 3 S-Adenosyl-L-methionine + H+ <=> Hercynine + 3 S-Adenosyl-L-homocysteine (R01169, EC 2.1.1.44). Catalysed by L-histidine Nalpha-methyltransferase / hercynylcysteine S-oxide synthase: FOMMEDRAFT_78835.
Step 2: Hercynine => S-(Hercyn-2-yl)-L-cysteine S-oxide. Hercynine + L-Cysteine + Oxygen <=> S-(Hercyn-2-yl)-L-cysteine S-oxide + H2O (R11014, EC 1.21.3.10). Catalysed by L-histidine Nalpha-methyltransferase / hercynylcysteine S-oxide synthase: FOMMEDRAFT_78835.
Step 3: S-(Hercyn-2-yl)-L-cysteine S-oxide => Ergothioneine. S-(Hercyn-2-yl)-L-cysteine S-oxide + Reduced acceptor <=> Ergothioneine + Pyruvate + Ammonia + Acceptor (R11023, EC 4.4.1.36). Catalysed by hercynylcysteine S-oxide lyase: FOMMEDRAFT_17166.

Histidine biosynthesis, PRPP => histidine (module M00026, partly present):
Step 1: 5-Phospho-alpha-D-ribose 1-diphosphate <=> 1-(5-Phospho-D-ribosyl)-ATP. 1-(5-Phospho-D-ribosyl)-ATP + Diphosphate <=> ATP + 5-Phospho-alpha-D-ribose 1-diphosphate (R01071, EC 2.4.2.17). Catalysed by ATP phosphoribosyltransferase: FOMMEDRAFT_129259.
Step 2: 1-(5-Phospho-D-ribosyl)-ATP => Phosphoribosyl-AMP. 1-(5-Phospho-D-ribosyl)-ATP + H2O <=> Phosphoribosyl-AMP + Diphosphate (R04035, EC 3.6.1.31). Catalysed by phosphoribosyl-ATP pyrophosphohydrolase / phosphoribosyl-AMP cyclohydrolase / histidinol dehydrogenase: FOMMEDRAFT_110658.
Step 3: Phosphoribosyl-AMP => 5-(5-Phospho-D-ribosylaminoformimino)-1-(5-phosphoribosyl)-imidazole-4-carboxamide. Phosphoribosyl-AMP + H2O <=> 5-(5-Phospho-D-ribosylaminoformimino)-1-(5-phosphoribosyl)-imidazole-4-carboxamide (R04037, EC 3.5.4.19). Catalysed by phosphoribosyl-ATP pyrophosphohydrolase / phosphoribosyl-AMP cyclohydrolase / histidinol dehydrogenase: FOMMEDRAFT_110658.
Step 4: 5-(5-Phospho-D-ribosylaminoformimino)-1-(5-phosphoribosyl)-imidazole-4-carboxamide => N-(5'-Phospho-D-1'-ribulosylformimino)-5-amino-1-(5''-phospho-D-ribosyl)-4-imidazolecarboxamide. Reaction R04640. No gene is listed for this step.
Step 5: N-(5'-Phospho-D-1'-ribulosylformimino)-5-amino-1-(5''-phospho-D-ribosyl)-4-imidazolecarboxamide => D-erythro-1-(Imidazol-4-yl)glycerol 3-phosphate. N-(5'-Phospho-D-1'-ribulosylformimino)-5-amino-1-(5''-phospho-D-ribosyl)-4-imidazolecarboxamide + L-Glutamine <=> D-erythro-1-(Imidazol-4-yl)glycerol 3-phosphate + 1-(5'-Phosphoribosyl)-5-amino-4-imidazolecarboxamide + L-Glutamate (R04558, EC 4.3.2.10). Catalysed by imidazole glycerol-phosphate synthase: FOMMEDRAFT_81639.
Step 6: D-erythro-1-(Imidazol-4-yl)glycerol 3-phosphate => 3-(Imidazol-4-yl)-2-oxopropyl phosphate. D-erythro-1-(Imidazol-4-yl)glycerol 3-phosphate <=> 3-(Imidazol-4-yl)-2-oxopropyl phosphate + H2O (R03457, EC 4.2.1.19). Catalysed by imidazoleglycerol-phosphate dehydratase: FOMMEDRAFT_147337.
Step 7: 3-(Imidazol-4-yl)-2-oxopropyl phosphate <=> L-Histidinol phosphate. L-Histidinol phosphate + 2-Oxoglutarate <=> 3-(Imidazol-4-yl)-2-oxopropyl phosphate + L-Glutamate (R03243, EC 2.6.1.9). Catalysed by histidinol-phosphate aminotransferase: FOMMEDRAFT_118697.
Step 8: L-Histidinol phosphate => L-Histidinol. L-Histidinol phosphate + H2O <=> L-Histidinol + Orthophosphate (R03013, EC 3.1.3.15). Catalysed by histidinol-phosphatase (PHP family): FOMMEDRAFT_124194.
Step 9: L-Histidinol => L-Histidinal. L-Histidinol + NAD+ <=> L-Histidinal + NADH + H+ (R03012, EC 1.1.1.23). Catalysed by phosphoribosyl-ATP pyrophosphohydrolase / phosphoribosyl-AMP cyclohydrolase / histidinol dehydrogenase: FOMMEDRAFT_110658.
Step 10: L-Histidinal => L-Histidine. L-Histidinal + H2O + NAD+ <=> L-Histidine + NADH + H+ (R01163, EC 1.1.1.23). Catalysed by phosphoribosyl-ATP pyrophosphohydrolase / phosphoribosyl-AMP cyclohydrolase / histidinol dehydrogenase: FOMMEDRAFT_110658.

Further reactions:
  Imidazole-4-acetaldehyde => Imidazole-4-acetate. Imidazole-4-acetaldehyde + NAD+ + H2O <=> Imidazole-4-acetate + NADH + H+ (R04065, EC 1.2.1.3). Catalysed by aldehyde dehydrogenase (NAD+): FOMMEDRAFT_105503, FOMMEDRAFT_147108, FOMMEDRAFT_19857, FOMMEDRAFT_21482, FOMMEDRAFT_89325; aldehyde dehydrogenase family 7 member A1: FOMMEDRAFT_109130.
  Carnosine => beta-Alanyl-N(pi)-methyl-L-histidine. S-Adenosyl-L-methionine + Carnosine <=> S-Adenosyl-L-homocysteine + beta-Alanyl-N(pi)-methyl-L-histidine (R02144, EC 2.1.1.22). Catalysed by carnosine N-methyltransferase: FOMMEDRAFT_108842.

Modules complete in this genome:
  Ergothioneine biosynthesis, fungi, histidine => ergothioneine (M01061)
